16S rRNA modification in Rhizobium johnstonii 3841

Genome GCF_000009265.1 (Alphaproteobacteria); 12 of 16 orthologous groups present.

- RsmA, 16S rRNA A1518 and A1519 N6-dimethyltransferase RsmA/KsgA/DIM1 (COG0030; EC 2.1.1.182): RL_RS08110 (WP_011651249.1, 275 aa)
  adenosine(1518)/adenosine(1519) in 16S rRNA + 4 S-adenosyl-L-methionine = N(6)-dimethyladenosine(1518)/N(6)-dimethyladenosine(1519) in 16S rRNA + 4 S-adenosyl-L-homocysteine + 4 H(+)
- RsmB, 16S rRNA C967 or C1407 C5-methylase, RsmB/RsmF family (COG0144; EC 2.1.1.176): RL_RS01685 (WP_011650127.1, 429 aa), RL_RS24305 (WP_028742683.1, 462 aa)
  cytidine(967) in 16S rRNA + S-adenosyl-L-methionine = 5-methylcytidine(967) in 16S rRNA + S-adenosyl-L-homocysteine + H(+)
- RsmC, 16S rRNA G1207 or 23S rRNA G1835 methylase RsmC/RlmG (COG2813; EC 2.1.1.172;EC 2.1.1.174): RL_RS00640 (WP_011649942.1, 338 aa)
  guanosine(1207) in 16S rRNA + S-adenosyl-L-methionine = N(2)-methylguanosine(1207) in 16S rRNA + S-adenosyl-L-homocysteine + H(+); guanosine(1835) in 23S rRNA + S-adenosyl-L-methionine = N(2)-methylguanosine(1835) in 23S rRNA + S-adenosyl-L-homocysteine + H(+)
- RsmD, 16S rRNA G966 N2-methylase RsmD (COG0742; EC 2.1.1.171): RL_RS04670 (WP_011650636.1, 186 aa)
  guanosine(966) in 16S rRNA + S-adenosyl-L-methionine = N(2)-methylguanosine(966) in 16S rRNA + S-adenosyl-L-homocysteine + H(+)
- RsmE, 16S rRNA U1498 N3-methylase RsmE (COG1385; EC 2.1.1.193): RL_RS04475 (WP_011650602.1, 245 aa)
  uridine(1498) in 16S rRNA + S-adenosyl-L-methionine = N(3)-methyluridine(1498) in 16S rRNA + S-adenosyl-L-homocysteine + H(+)
- RsmG, 16S rRNA G527 N7-methylase RsmG (COG0357; EC 2.1.1.170): RL_RS24370 (WP_011654066.1, 205 aa)
  guanosine(527) in 16S rRNA + S-adenosyl-L-methionine = N(7)-methylguanosine(527) in 16S rRNA + S-adenosyl-L-homocysteine
- RmsH, 16S rRNA C1402 N4-methylase RsmH (COG0275; EC 2.1.1.199): RL_RS17070 (WP_011652804.1, 341 aa)
  cytidine(1402) in 16S rRNA + S-adenosyl-L-methionine = N(4)-methylcytidine(1402) in 16S rRNA + S-adenosyl-L-homocysteine + H(+)
- RsmI, 16S rRNA C1402 (ribose-2'-O) methylase RsmI (COG0313; EC 2.1.1.198): RL_RS01750 (WP_011650137.1, 305 aa)
  cytidine(1402) in 16S rRNA + S-adenosyl-L-methionine = 2'-O-methylcytidine(1402) in 16S rRNA + S-adenosyl-L-homocysteine + H(+)
- RimM, 16S rRNA maturation factor RimM (COG0806): RL_RS23440 (WP_026158926.1, 189 aa)
- RsuA, 16S rRNA U516 or 23S rRNA U2605 pseudouridylate synthase RsuA (COG1187; EC 5.4.99.19): RL_RS04665 (WP_011650635.1, 701 aa), RL_RS19975 (WP_011653304.1, 268 aa)
  uridine(516) in 16S rRNA = pseudouridine(516) in 16S rRNA
- YbeY, 16S rRNA maturation RNase YbeY (COG0319): RL_RS02045 (WP_011650190.1, 171 aa)
- RlmE, 16S rRNA U1369 methylase RlmE/FtsJ (COG0293): RL_RS04410 (WP_003545710.1, 239 aa)
Not found in this genome: IMP4 (COG2136), Nop10 (COG2260), Tsr3 (COG2042), GAR1 (COG3277)
